Organism: Canis lupus dingo. Proteins placed by automatic annotation (unreviewed entries).

Member: very-long-chain 3-oxoacyl-CoA synthase (EC 2.3.1.199). Genes: ELOVL3 (A0A8C0KAX4), ELOVL2 (A0A8C0KJA3)
  a very-long-chain acyl-CoA + malonyl-CoA + H(+) = a very-long-chain 3-oxoacyl-CoA + CO2 + CoA [RHEA:32727]
Member: very-long-chain 3-oxoacyl-CoA synthase (EC 2.3.1.199). Genes: ELOVL5 (A0A8C0KKT2)
  a very-long-chain acyl-CoA + malonyl-CoA + H(+) = a very-long-chain 3-oxoacyl-CoA + CO2 + CoA [RHEA:32727]
  (5Z,8Z,11Z,14Z)-eicosatetraenoyl-CoA + malonyl-CoA + H(+) = (7Z,10Z,13Z,16Z)-3-oxodocosatetraenoyl-CoA + CO2 + CoA [RHEA:36475]
  (9Z,12Z,15Z)-octadecatrienoyl-CoA + malonyl-CoA + H(+) = (11Z,14Z,17Z)-3-oxoeicosatrienoyl-CoA + CO2 + CoA [RHEA:36523]
  (9Z,12Z)-octadecadienoyl-CoA + malonyl-CoA + H(+) = (11Z,14Z)-3-oxoicosa-11,14-dienoyl-CoA + CO2 + CoA [RHEA:36503]
  (9Z)-octadecenoyl-CoA + malonyl-CoA + H(+) = 3-oxo-(11Z)-eicosenoyl-CoA + CO2 + CoA [RHEA:36511]
  (9Z)-hexadecenoyl-CoA + malonyl-CoA + H(+) = 3-oxo-(11Z)-octadecenoyl-CoA + CO2 + CoA [RHEA:39675]
  (6Z,9Z,12Z)-octadecatrienoyl-CoA + malonyl-CoA + H(+) = 3-oxo-(8Z,11Z,14Z)-eicosatrienoyl-CoA + CO2 + CoA [RHEA:35379]
  (6Z,9Z,12Z,15Z)-octadecatetraenoyl-CoA + malonyl-CoA + H(+) = 3-oxo-(8Z,11Z,14Z,17Z)-eicosatetraenoyl-CoA + CO2 + CoA [RHEA:35391]
  (11Z)-octadecenoyl-CoA + malonyl-CoA + H(+) = 3-oxo-(13Z)-eicosenoyl-CoA + CO2 + CoA [RHEA:39679]
Member: acyl-CoA 6-desaturase (EC 1.14.19.3). Genes: FADS2 (A0A8C0KGD9)
  (9Z,12Z)-octadecadienoyl-CoA + 2 Fe(II)-[cytochrome b5] + O2 + 2 H(+) = (6Z,9Z,12Z)-octadecatrienoyl-CoA + 2 Fe(III)-[cytochrome b5] + 2 H2O [RHEA:47140]
  (9Z,12Z,15Z)-octadecatrienoyl-CoA + 2 Fe(II)-[cytochrome b5] + O2 + 2 H(+) = (6Z,9Z,12Z,15Z)-octadecatetraenoyl-CoA + 2 Fe(III)-[cytochrome b5] + 2 H2O [RHEA:47144]
  (11Z,14Z)-eicosadienoyl-CoA + 2 Fe(II)-[cytochrome b5] + O2 + 2 H(+) = (8Z,11Z,14Z)-eicosatrienoyl-CoA + 2 Fe(III)-[cytochrome b5] + 2 H2O [RHEA:39567]
  (11Z,14Z,17Z)-eicosatrienoyl-CoA + 2 Fe(II)-[cytochrome b5] + O2 + 2 H(+) = (8Z,11Z,14Z,17Z)-eicosatetraenoyl-CoA + 2 Fe(III)-[cytochrome b5] + 2 H2O [RHEA:39571]
  (11E)-octadecenoyl-CoA + 2 Fe(II)-[cytochrome b5] + O2 + 2 H(+) = (6Z,11E)-octadecadienoyl-CoA + 2 Fe(III)-[cytochrome b5] + 2 H2O [RHEA:46064]
  (9Z,12Z,15Z,18Z,21Z)-tetracosapentaenoyl-CoA + 2 Fe(II)-[cytochrome b5] + O2 + 2 H(+) = (6Z,9Z,12Z,15Z,18Z,21Z)-tetracosahexaenoyl-CoA + 2 Fe(III)-[cytochrome b5] + 2 H2O [RHEA:36999]
Other members. Genes: FADS1 (A0A8C0KFP6), FADS3 (A0A8C0KFU9)

Pathway: polyunsaturated fatty acid biosynthesis (lipid metabolism) in Canis lupus dingo.
